N(7)-methylguanine-tRNA biosynthesis in Aeromicrobium marinum DSM 15272

Class: tRNA modification. Proteins placed by automatic annotation (unreviewed entries).

Member: tRNA (guanine(46)-N(7))-methyltransferase (EC 2.1.1.33). Genes: trmB (HMPREF0063_11408, E2SBJ9)
  guanosine(46) in tRNA + S-adenosyl-L-methionine = N(7)-methylguanosine(46) in tRNA + S-adenosyl-L-homocysteine [RHEA:42708]
